# Protein homeostasis > ubiquitin-proteasome system > ubiquitin-fold protein deconjugation > ubiquitin deconjugation > UBP deubiquitinase activities > deubiquitinase (UBP12-13)

Organism: Trochodendron aralioides
Source: MapMan bin assignment (PLAZA 5.0)

Genes assigned to this bin (5):
TAR633G0382 TAR636G3554 TAR623G0727 TAR636G0839 TAR369G0807

Identifier: 19.2.3.1.1.5
Parent bin: Protein homeostasis > ubiquitin-proteasome system > ubiquitin-fold protein deconjugation > ubiquitin deconjugation > UBP deubiquitinase activities
